A KEGG organism pathway
Organism: Pongo abelii (Sumatran orangutan) (Eukaryotes > Animals > Mammals > Primates)
Projected from a reference pathway through KEGG orthologs, so not all of it need apply to this organism.

## Interactions and regulation (reference wiring, genes placed by orthology)
  Key: -> activation, -| inhibition, => induced expression, =| repressed expression, --- binding, -+- dissociation, ..> indirect effect, -/- lost interaction, ... state change.
  F7 -> Coagulation factor VIIa
  C3 -> Complement C3(H2O)
  the complex of Complement C3(H2O) + CFD -> Complement C3(H2O)/Complement factor Bb
  Complement C3(H2O)/Complement factor Bb -> C3
  C3 -> Complement component 3b
  SERPINC1/SERPINA5 -| Coagulation factor IXa
  the complex of Coagulation factor IXa + Coagulation factor VIIIa -> F10
  F10 -> Coagulation factor Xa
  the complex of VWF + F8 -> Coagulation factor VIIIa
  SERPINC1/SERPING1 -| Coagulation factor XIa; Coagulation factor XIIa; Plasma kallikrein
  Coagulation factor XIIa -> F11; KLKB1
  F11 -> Coagulation factor XIa
  Coagulation factor XIa -> F9
  F9 -> Coagulation factor IXa
  KLKB1 -> Plasma kallikrein
  Plasma kallikrein -> F12; KNG1; PLG
  F12 -> Coagulation factor XIIa
  KNG1 -> Bradykinin
  Bradykinin -> BDKRB1/BDKRB2
  PLG -> Plasmin
  Plasmin -> C3; C5
  C3 -> C3a anaphylatoxin
  C3a anaphylatoxin -> C3AR1
  C5 -> Complement component 5b; C5a anaphylatoxin
  C5a anaphylatoxin -> C5AR1
  SERPING1 -| C1QA group (C1QA, C1QB, C1QC, C1R, C1S, 112135770 [C1R], 100432027 [C1S]); the complex of MBL2/100462002 [MBL] + MASP1
  C1QA group -> C4B/112131287 [C4]; C2
  C4B/112131287 [C4] -> Complement component 4b/Complement component 2a
  Complement component 4b/Complement component 2a -> C3
  C2 -> Complement component 4b/Complement component 2a
  the complex of MBL2/100462002 [MBL] + MASP1 -> C4B/112131287 [C4]; C2
  CFD -> the complex of Complement C3(H2O) + CFB
  TFPI -| Coagulation factor VIIa; Coagulation factor Xa
  the complex of F3 + Coagulation factor VIIa -> F10
  the complex of Coagulation factor Xa + Coagulation factor Va -> F2
  F2 -> Thrombin
  Thrombin -> FGA/FGB/FGG; F13A1/F13B; F2R; F2RL2/F2RL3; CPB2; C3; C5
  F13A1/F13B -> Coagulation factor XIIIa
  CPB2 -| Plasmin
  FGA/FGB/FGG -> Fibrin
  F5 -> Coagulation factor Va
  SERPINA5 -| APC
  APC -| SERPINE1 group (SERPINE1, SERPINB2, SERPINA5, SERPINE2)
  APC -> F2R
  SERPINE1 group -| PLAT; PLAU
  PLAU -> PLG; PLAUR
  PLAT -> PLG
  the complex of Complement component 3b + CFD -> Complement component 3b/Complement factor Bb
  Complement component 3b/Complement factor Bb -> C3
  CFD -> the complex of Complement component 3b + CFB
  CFHR5/CFHR2/CFHR4 -| CFH
  SERPINC1/SERPINA5 -| Coagulation factor Xa
  the complex of Thrombin + THBD + PROCR -> PROC
  PROC -> APC
  the complex of APC + PROS1 -| Coagulation factor Va; Coagulation factor VIIIa
  A2M -| PLAU
  SERPINA1/SERPING1 -| PLAU
  the complex of C4BPA group (C4BPA, C4BPB, CD46, 100443687 [C4BPA]) + CFI -> Complement component 4b
  Complement component 4b/Complement component 2a/Complement component 3b -> C5
  Complement component 3b/Complement factor Bb -> C5
  the complex of CFI + CFH/CR1/CD46 -> Complement component 3b
  Complement component 3b -> VSIG4; CR1
  SERPINC1 group (SERPINC1, SERPINA5, SERPIND1, SERPINE2) -| Thrombin
  A2M -| Thrombin
  A2M -| Plasmin
  SERPINF2 group (SERPINF2, SERPINA1, SERPINE2, SERPING1) -| Plasmin
  CD59 -| Complement component 5b
  the complex of CFI + CR1 -> Complement iC3b
  Complement iC3b -> VSIG4; CR1; CR2; ITGAM/ITGB2; ITGAX/ITGB2
  Complement component 3d -> CR2
  CLU -| Complement component 5b
  VTN -| the complex of C6 group (C6, C7, C8A, C8B, C8G, C9) + Complement component 5b

## Genes
  VSIG4 (100171405): V-set and immunoglobulin domain-containing protein 4 precursor [K19822]
  C4B (100171517): complement C4-B [K03989]
  TFPI (100171528): tissue factor pathway inhibitor precursor [K03909]
  SERPINA1 (100171544): alpha-1-antitrypsin precursor [K03984]
  PLAU (100171578): urokinase-type plasminogen activator precursor [K01348; EC 3.4.21.73]
  C3AR1 (100171704): C3a anaphylatoxin chemotactic receptor [K04009]
  C7 (100172681): complement component C7 precursor [K03996]
  KLKB1 (100172926): plasma kallikrein [K01324; EC 3.4.21.34]
  PLG (100172984): plasminogen precursor [K01315; EC 3.4.21.7]
  C2 (100173033): complement C2 precursor [K01332; EC 3.4.21.43]
  PLAT (100173068): tissue-type plasminogen activator precursor [K01343; EC 3.4.21.68]
  F3 (100173124): tissue factor precursor [K03901]
  SERPINC1 (100173818): antithrombin-III precursor [K03911]
  SERPING1 (100173828): plasma protease C1 inhibitor precursor [K04001]
  C1R (100173855): complement C1r subcomponent precursor [K01330; EC 3.4.21.41]
  F2 (100173859): prothrombin precursor [K01313; EC 3.4.21.5]
  FGB (100173861): fibrinogen beta chain precursor [K03904]
  CD59 (100173870): CD59 glycoprotein precursor [K04008]
  A2M (100173946): alpha-2-macroglobulin precursor [K03910]
  VTN (100174092): vitronectin precursor [K06251]
  F8 (100174452): coagulation factor VIII isoform X3 [K03899]
  CD46 (100174740): membrane cofactor protein precursor [K04007]
  CFI (100189676): complement factor I [K01333; EC 3.4.21.45]
  100432027: LOW QUALITY PROTEIN: complement C1s subcomponent-like [K01331; EC 3.4.21.42]
  KNG1 (100432100): kininogen-1 [K03898]
  C1QC (100432946): complement C1q subcomponent subunit C isoform X1 [K03988]
  C1QA (100433850): complement C1q subcomponent subunit A [K03986]
  BDKRB2 (100434213): B2 bradykinin receptor isoform X1 [K03916]
  F12 (100434389): coagulation factor XII [K01328; EC 3.4.21.38]
  BDKRB1 (100434593): B1 bradykinin receptor isoform X2 [K03915]
  MBL2 (100434809): mannose-binding protein C [K03991]
  VWF (100434817): von Willebrand factor precursor [K03900]
  C1QB (100435212): complement C1q subcomponent subunit B [K03987]
  SERPINE1 (100435876): plasminogen activator inhibitor 1 [K03982]
  SERPINE2 (100439307): glia-derived nexin [K16643]
  CD55 (100439403): complement decay-accelerating factor isoform X6 [K04006]
  ITGAM (100439660): integrin alpha-M [K06461]
  MASP1 (100439814): mannan-binding lectin serine protease 1 isoform X3 [K03992; EC 3.4.21.-]
  ITGAX (100440032): integrin alpha-X [K06462]
  C4BPA (100440751): C4b-binding protein alpha chain [K04002]
  F13A1 (100440931): coagulation factor XIII A chain isoform X2 [K03917; EC 2.3.2.13]
  C9 (100441040): complement component C9 [K04000]
  C4BPB (100441362): C4b-binding protein beta chain isoform X2 [K04003]
  SERPIND1 (100442934): heparin cofactor 2 [K03912]
  CR1 (100443325): complement receptor type 1 isoform X6 [K04011]
  THBD (100443362): thrombomodulin [K03907]
  F11 (100443368): coagulation factor XI [K01323; EC 3.4.21.27]
  100443687: complement component 4 binding protein alpha [K04002]
  F5 (100446389): coagulation factor V [K03902]
  F9 (100446459): coagulation factor IX isoform X1 [K01321; EC 3.4.21.22]
  C3 (100446798): complement C3 isoform X1 [K03990]
  F2RL2 (100447178): proteinase-activated receptor 3 [K04235]
  C6 (100447541): complement component C6 isoform X1 [K03995]
  F2R (100447792): proteinase-activated receptor 1 isoform X2 [K03914]
  F2RL3 (100447897): proteinase-activated receptor 4 [K04236]
  PROC (100448857): vitamin K-dependent protein C isoform X1 [K01344; EC 3.4.21.69]
  F13B (100450158): coagulation factor XIII B chain [K03906]
  CFHR5 (100450891): complement factor H-related protein 5 isoform X2 [K23815]
  CFH (100451270): complement factor H isoform X1 [K04004]
  CFHR4 (100451648): complement factor H-related protein 4 [K23816]
  CLU (100451729): clusterin isoform X3 [K17252]
  ITGB2 (100451938): integrin beta-2 isoform X1 [K06464]
  CPB2 (100452501): carboxypeptidase B2 [K01300; EC 3.4.17.20]
  F7 (100452636): coagulation factor VII isoform X1 [K01320; EC 3.4.21.21]
  F10 (100453258): coagulation factor X isoform X1 [K01314; EC 3.4.21.6]
  C8B (100453748): complement component C8 beta chain isoform X1 [K03998]
  C8A (100454371): complement component C8 alpha chain [K03997]
  C1S (100455685): complement C1s subcomponent [K01331; EC 3.4.21.42]
  C5AR1 (100455789): C5a anaphylatoxin chemotactic receptor 1 isoform X1 [K04010]
  PROCR (100456578): endothelial protein C receptor isoform X1 [K06557]
  SERPINF2 (100457028): alpha-2-antiplasmin [K03983]
  PROS1 (100458135): vitamin K-dependent protein S isoform X1 [K03908]
  C8G (100459054): complement component C8 gamma chain isoform X1 [K03999]
  SERPINA5 (100459205): plasma serine protease inhibitor isoform X2 [K03913]
  C5 (100461390): complement C5 isoform X1 [K03994]
  FGA (100461464): fibrinogen alpha chain [K03903]
  PLAUR (100461710): urokinase plasminogen activator surface receptor isoform X1 [K03985]
  FGG (100461832): fibrinogen gamma chain isoform X2 [K03905]
  100462002: mannose-binding protein A-like [K03991]
  CFD (100936423): complement factor D [K01334; EC 3.4.21.46]
  CFHR2 (103888513): complement factor H-related protein 2 isoform X1 [K23815]
  CR2 (103890063): complement receptor type 2 isoform X1 [K04012]
  CFB (103890868): complement factor B [K01335; EC 3.4.21.47]
  SERPINB2 (103893003): plasminogen activator inhibitor 2 [K19821]
  112131287: complement component 4 [K03989]
  112135770: complement C1r subcomponent-like [K01330; EC 3.4.21.41]

## Compounds on the reference map, across all species
Fibrin; Bradykinin; Plasmin; Thrombin; Coagulation factor Xa; Plasma kallikrein; C3a anaphylatoxin; Coagulation factor IXa; Coagulation factor XIa; Coagulation factor VIIa; Coagulation factor XIIa; Coagulation factor Va; Coagulation factor VIIIa; C5a anaphylatoxin; Complement component 2a; Complement component 2b; Complement component 3b; Complement component 3f; Complement iC3b; Complement component 3dg; Complement component 3c; Complement component 3d; Complement C3(H2O); Complement factor Bb; Complement component 4a; Complement component 4b; Complement component 4c; Complement component 4d; Complement component 5b; Coagulation factor XIIIa; APC

Name of this pathway: Complement and coagulation cascades - Pongo abelii (Sumatran orangutan)
KEGG pathway pon04610
Class: Organismal Systems > Immune system

The complement system is a proteolytic cascade in blood plasma and a mediator of innate immunity, a nonspecific defense mechanism against pathogens. There are three pathways of complement activation: the classical pathway, the lectin pathway, and the alternative pathway. All of these pathways generate a crucial enzymatic activity that, in turn, generates the effector molecules of complement. The main consequences of complement activation are the opsonization of pathogens, the recruitment of inflammatory and immunocompetent cells, and the direct killing of pathogens. Blood coagulation is another series of proenzyme-to-serine protease conversions, culminating the formation of thrombin, the enzyme responsible for the conversion of soluble fibrinogen to the insoluble fibrin clot. Protease-activated receptors, such as those activated by thrombin, are members of G protein-coupled receptors and function as a mediator of innate immunity. The kallikrein-kinin system is an endogenous metabolic cascade, triggering of which results in the release of vasoactive kinins (bradykinin-related peptides). Kinin peptides are implicated in many physiological and pathological processes including the regulation of blood pressure and sodium homeostasis, inflammatory processes, and the cardioprotective effects of preconditioning.

## Related pathways
  Platelet activation; B cell receptor signaling pathway; Inflammatory mediator regulation of TRP channels
